# Aminobenzoate degradation - Xanthomonas sontii
KEGG pathway xso00627
Organism: Xanthomonas sontii (Prokaryotes > Bacteria > other Gammaproteobacteria > Xanthomonas)
Genes are placed on KEGG's reference pathway by orthology. The organism may not use every step.
Only part of this genome's gene assignments is listed here.
Class: Metabolism > Xenobiotics biodegradation and metabolism

## Reactions
Vanillate => 3,4-Dihydroxybenzoate. Vanillate + Oxygen + NADH + H+ <=> 3,4-Dihydroxybenzoate + NAD+ + H2O + Formaldehyde (R05274, EC 1.14.13.82). Catalysed by vanillate monooxygenase ferredoxin subunit: RAB70_04770.
4-Hydroxybenzaldehyde => 4-Hydroxybenzoate. 4-Hydroxybenzaldehyde + NAD+ + H2O <=> 4-Hydroxybenzoate + NADH + H+ (R01293, EC 1.2.1.28). Catalysed by benzaldehyde dehydrogenase (NAD): RAB70_00645.
Benzaldehyde => Benzoate. Benzaldehyde + NAD+ + H2O <=> Benzoate + NADH + H+ (R01419, EC 1.2.1.28). Catalysed by benzaldehyde dehydrogenase (NAD): RAB70_00645.
